Organism: Mycoplasmopsis pullorum. Proteins placed by automatic annotation (unreviewed entries).

Sub-pathway: D-fructose 6-phosphate from N-acetylneuraminate
Step 5 of 5: glucosamine-6-phosphate deaminase (EC 3.5.99.6). Genes: nagB (BLA55_00845, A0A1L4FRJ8)
  alpha-D-glucosamine 6-phosphate + H2O = beta-D-fructose 6-phosphate + NH4(+) [RHEA:12172]

Pathway: N-acetylneuraminate degradation (amino-sugar metabolism) in Mycoplasmopsis pullorum.
